Oxidative phosphorylation in Actinomadura soli

Class: Energy metabolism. Proteins placed by automatic annotation (unreviewed entries).

Member: cytochrome-c oxidase (EC 7.1.1.9). Genes: ctaD (ETD83_30910, A0A5C4J3W7), ctaD (ETD83_29700, A0A5C4J5A1), ctaD (ETD83_08215, A0A5C4JGH1)
  4 Fe(II)-[cytochrome c] + O2 + 8 H(+)(in) = 4 Fe(III)-[cytochrome c] + 2 H2O + 4 H(+)(out) [RHEA:11436]
